A KEGG organism pathway
Organism: Paracoccus marcusii (Prokaryotes > Bacteria > Alphaproteobacteria > Paracoccus)
Projected from a reference pathway through KEGG orthologs, so not all of it need apply to this organism.

Genes:
petA (CP157_00160): ubiquinol-cytochrome c reductase iron-sulfur subunit [K00411; EC 7.1.1.8]
arcA (CP157_02500): arginase [K01476; EC 3.5.3.1]
ldc (CP157_02625): ornithine decarboxylase [K01581; EC 4.1.1.17]

The pathway described above: Efferocytosis - Paracoccus marcusii
KEGG pathway pmau04148
Class: Cellular Processes > Transport and catabolism
